AGORA2 Slackia equolifaciens DSM 24851: NAD metabolism
Organism: Slackia equolifaciens DSM 24851
10 reactions and 8 genes.

1. NAD Kinase, EC 2.7.1.23
   ATP + NAD+ => ADP + H+ + NADP+  (cytosol)
   Genes: Slackia_equolifaciens_DSM_24851__.RAST.CDS.561 or Slackia_equolifaciens_DSM_24851__.RAST.CDS.1355

2. NAD kinase (dTTP), EC 2.7.1.23
   dTTP + NAD+ => dTDP + H+ + NADP+  (cytosol)
   Genes: Slackia_equolifaciens_DSM_24851__.RAST.CDS.561 or Slackia_equolifaciens_DSM_24851__.RAST.CDS.1355

3. Purine-Nucleoside Phosphorylase, EC 2.4.2.-, 2.4.2.1
   phosphate + N-Ribosylnicotinamide <=> H+ + Nicotinamide + alpha-D-Ribose 1-phosphate  (cytosol)
   Genes: Slackia_equolifaciens_DSM_24851__.RAST.CDS.322

4. nicotinamidase, EC 3.5.1.19
   H2O + Nicotinamide => Nicotinate + Ammonium  (cytosol)
   Genes: Slackia_equolifaciens_DSM_24851__.RAST.CDS.1514

5. NAPRTase, EC 2.4.2.11
   H+ + Nicotinate + 5-Phospho-alpha-D-ribose 1-diphosphate => Nicotinate D-ribonucleotide + Diphosphate  (cytosol)
   Genes: Slackia_equolifaciens_DSM_24851__.RAST.CDS.2442

6. Nicotinate-Nucleotide Adenylyltransferase, EC 2.7.7.1, 2.7.7.18
   ATP + H+ + Nicotinate D-ribonucleotide => Deamino-NAD+ + Diphosphate  (cytosol)
   Genes: Slackia_equolifaciens_DSM_24851__.RAST.CDS.1435

7. NAD synthase (nh3), EC 6.3.1.5, 6.3.5.1
   ATP + Deamino-NAD+ + Ammonium => AMP + H+ + NAD+ + Diphosphate  (cytosol)
   Genes: Slackia_equolifaciens_DSM_24851__.RAST.CDS.1698

8. Nicotinate-nucleotide dimethylbenzimidazole phosphoribosyltransferase, EC 2.4.2.21
   5,6-Dimethylbenzimidazole + Nicotinate D-ribonucleotide => N1-(5-Phospho-alpha-D-ribosyl)-5,6-dimethylbenzimidazole + H+ + Nicotinate  (cytosol)

9. nucleotide phosphatase, EC 2.4.2.1
   H+ + Nicotinate + alpha-D-Ribose 1-phosphate <=> Nicotinate D-ribonucleoside + phosphate  (cytosol)
   Genes: Slackia_equolifaciens_DSM_24851__.RAST.CDS.322

10. Nicotinate D-Ribonucleotide Phosphohydrolase, EC 3.1.3.-, 3.1.3.5
   H2O + Nicotinate D-ribonucleotide => Nicotinate D-ribonucleoside + phosphate  (cytosol)
   Genes: Slackia_equolifaciens_DSM_24851__.RAST.CDS.187

Genes: Slackia_equolifaciens_DSM_24851__.RAST.CDS.561, Slackia_equolifaciens_DSM_24851__.RAST.CDS.1355, Slackia_equolifaciens_DSM_24851__.RAST.CDS.1698, Slackia_equolifaciens_DSM_24851__.RAST.CDS.2442, Slackia_equolifaciens_DSM_24851__.RAST.CDS.1514, Slackia_equolifaciens_DSM_24851__.RAST.CDS.1435, Slackia_equolifaciens_DSM_24851__.RAST.CDS.322, Slackia_equolifaciens_DSM_24851__.RAST.CDS.187